(S)-3-hydroxy-3-methylglutaryl-CoA degradation in Toxoplasma gondii VEG

Class: Metabolic intermediate metabolism. Proteins placed by automatic annotation (unreviewed entries).

Sub-pathway: acetoacetate from (S)-3-hydroxy-3-methylglutaryl-CoA
Step 1 of 1: hydroxymethylglutaryl-CoA lyase (EC 4.1.3.4). Genes: TGVEG_204460 (B9QFD7)
  (3S)-3-hydroxy-3-methylglutaryl-CoA = acetoacetate + acetyl-CoA [RHEA:24404]
